Organism: Musa acuminata
Source: MapMan bin assignment (PLAZA 5.0)

Genes assigned to this bin (4):
Ma01_g06730, Ma02_g10050, Ma08_g30770, Ma11_g10410

MapMan bin: Lipid metabolism > lipid trafficking > endoplasmic reticulum-plastid lipid transfer > long-chain acyl-CoA synthetase (LACS9)
Identifier: 5.8.2.5
Parent bin: Lipid metabolism > lipid trafficking > endoplasmic reticulum-plastid lipid transfer
